A KEGG organism pathway
Organism: Sulfurisphaera ohwakuensis (Prokaryotes > Archaea > Thermoproteota > Sulfurisphaera)
Genes are placed on KEGG's reference pathway by orthology. The organism may not use every step.

## Reaction sequence 1
1. Acetyl-CoA <=> Acetoacetyl-CoA. 2 Acetyl-CoA <=> CoA + Acetoacetyl-CoA (R00238, EC 2.3.1.9). Catalysed by acetyl-CoA C-acetyltransferase: D1869_02405, D1869_07605, D1869_10190, D1869_10195, D1869_13245, D1869_14805, D1869_14890.
2. Acetoacetyl-CoA + Acetyl-CoA => (S)-3-Hydroxy-3-methylglutaryl-CoA. (S)-3-Hydroxy-3-methylglutaryl-CoA + CoA <=> Acetyl-CoA + H2O + Acetoacetyl-CoA (R01978, EC 2.3.3.10). Catalysed by hydroxymethylglutaryl-CoA synthase: D1869_07600.
3. (S)-3-Hydroxy-3-methylglutaryl-CoA => (R)-Mevalonate. (R)-Mevalonate + CoA + 2 NADP+ <=> (S)-3-Hydroxy-3-methylglutaryl-CoA + 2 NADPH + 2 H+ (R02082, EC 1.1.1.34). Catalysed by hydroxymethylglutaryl-CoA reductase (NADPH): hmgA (D1869_07615).
4. (R)-Mevalonate => (R)-5-Phosphomevalonate. ATP + (R)-Mevalonate <=> ADP + (R)-5-Phosphomevalonate (R02245, EC 2.7.1.36). Catalysed by mevalonate kinase: mvk (D1869_11935).
5. (R)-5-Phosphomevalonate => (R)-5-Diphosphomevalonate. ATP + (R)-5-Phosphomevalonate <=> ADP + (R)-5-Diphosphomevalonate (R03245, EC 2.7.4.2). Catalysed by phosphomevalonate kinase: D1869_06275.
6. (R)-5-Diphosphomevalonate => Isopentenyl diphosphate. ATP + (R)-5-Diphosphomevalonate <=> ADP + Orthophosphate + Isopentenyl diphosphate + CO2 (R01121, EC 4.1.1.33). Catalysed by diphosphomevalonate decarboxylase: mvaD (D1869_06280).
7. Isopentenyl diphosphate <=> Dimethylallyl diphosphate (R01123, EC 5.3.3.2). Catalysed by isopentenyl-diphosphate Delta-isomerase: fni (D1869_11300).

## Reaction sequence 2
1. Dimethylallyl diphosphate + Isopentenyl diphosphate => Geranyl diphosphate. Dimethylallyl diphosphate + Isopentenyl diphosphate <=> Diphosphate + Geranyl diphosphate (R01658, EC 2.5.1.1). Catalysed by geranylgeranyl diphosphate synthase, type I: D1869_11295.
2. Geranyl diphosphate + Isopentenyl diphosphate => trans,trans-Farnesyl diphosphate. Geranyl diphosphate + Isopentenyl diphosphate <=> Diphosphate + trans,trans-Farnesyl diphosphate (R02003, EC 2.5.1.10). Catalysed by geranylgeranyl diphosphate synthase, type I: D1869_11295.
3. trans,trans-Farnesyl diphosphate + Isopentenyl diphosphate => Geranylgeranyl diphosphate. trans,trans-Farnesyl diphosphate + Isopentenyl diphosphate <=> Diphosphate + Geranylgeranyl diphosphate (R02061, EC 2.5.1.29). Catalysed by geranylgeranyl diphosphate synthase, type I: D1869_11295.

## Further reactions
trans-Anhydromevalonate 5-phosphate => Isopentenyl phosphate. trans-Anhydromevalonate 5-phosphate <=> Isopentenyl phosphate + CO2 (R12895, EC 4.1.1.126). Catalysed by flavin prenyltransferase: D1869_01515.
Geranylgeranyl diphosphate => all-trans-Hexaprenyl diphosphate. Geranylgeranyl diphosphate + 2 Isopentenyl diphosphate <=> all-trans-Hexaprenyl diphosphate + 2 Diphosphate (R09246, EC 2.5.1.82). Catalysed by hexaprenyl diphosphate synthase: D1869_02255.
Geranylgeranyl diphosphate => tritrans,heptacis-Undecaprenyl diphosphate. Geranylgeranyl diphosphate + 7 Isopentenyl diphosphate <=> 7 Diphosphate + tritrans,heptacis-Undecaprenyl diphosphate (R09730, EC 2.5.1.89). Catalysed by tritrans,polycis-undecaprenyl-diphosphate synthase [geranylgeranyl-diphosphate specific]: uppS (D1869_00415).

This pathway is Terpenoid backbone biosynthesis - Sulfurisphaera ohwakuensis.
KEGG pathway soh00900
Class: Metabolism > Metabolism of terpenoids and polyketides

## Modules complete in this genome
C10-C20 isoprenoid biosynthesis, bacteria (M00364)
C10-C20 isoprenoid biosynthesis, archaea (M00365)
C5 isoprenoid biosynthesis, mevalonate pathway (M00095)
